# Cell cycle organisation > DNA replication > elongation > DNA polymerase alpha complex

Organism: Allium sativum
Source: MapMan bin assignment (PLAZA 5.0)

Cell cycle organisation > DNA replication > elongation > DNA polymerase alpha complex > catalytic component POLA1 (1):
- Asa1G02572

Cell cycle organisation > DNA replication > elongation > DNA polymerase alpha complex > replication fork tethering component POLA2 (1):
- Asa6G04199

Cell cycle organisation > DNA replication > elongation > DNA polymerase alpha complex > primase component POLA3 (1):
- Asa6G01461

Identifier: 13.2.3.1
Parent bin: Cell cycle organisation > DNA replication > elongation
Child terms with annotated genes: Cell cycle organisation > DNA replication > elongation > DNA polymerase alpha complex > catalytic component POLA1 (1); Cell cycle organisation > DNA replication > elongation > DNA polymerase alpha complex > replication fork tethering component POLA2 (1); Cell cycle organisation > DNA replication > elongation > DNA polymerase alpha complex > primase component POLA3 (1)
